A KEGG organism pathway
Organism: Plasmodium vivax (Eukaryotes > Protists > Alveolates > Apicomplexans)
The steps and any description are KEGG's general ones. This genome's genes are matched to them by orthology.

[Reactions]
* 2-Aminoethylphosphonate => CMP-2-aminoethylphosphonate. CTP + 2-Aminoethylphosphonate <=> Diphosphate + CMP-2-aminoethylphosphonate (R04247, EC 2.7.7.14). Catalysed by ethanolamine-phosphate cytidylyltransferase: PVX_083280.
* CMP-2-aminoethylphosphonate => Diacylglyceryl-2-aminoethylphosphonate. CMP-2-aminoethylphosphonate + 1,2-Diacyl-sn-glycerol <=> CMP + Diacylglyceryl-2-aminoethylphosphonate (R04920, EC 2.7.8.1). Catalysed by ethanolaminephosphotransferase: PVX_114515.
* N-Trimethyl-2-aminoethylphosphonate => CMP-N-trimethyl-2-aminoethylphosphonate. CTP + N-Trimethyl-2-aminoethylphosphonate <=> Diphosphate + CMP-N-trimethyl-2-aminoethylphosphonate (R02590, EC 2.7.7.15). Catalysed by choline-phosphate cytidylyltransferase: PVX_122650.

The pathway described above: Phosphonate and phosphinate metabolism - Plasmodium vivax
KEGG pathway pvx00440
Class: Metabolism > Metabolism of other amino acids
